A KEGG organism pathway
Organism: Aequorivita sublithincola (Prokaryotes > Bacteria > Bacteroidota > Aequorivita)
Derived from the reference map by orthology, which does not show that the pathway is active here.

[Reactions]
  Succinate + Quinone => Fumarate + Hydroquinone. Quinone + Succinate <=> Hydroquinone + Fumarate (R02164, EC 1.3.5.1). Catalysed by succinate dehydrogenase flavoprotein subunit: Aeqsu_1459; succinate dehydrogenase iron-sulfur subunit: Aeqsu_1458; succinate dehydrogenase cytochrome b subunit: Aeqsu_1460.

[Other genes on the map]
  Aeqsu_2178: NADH dehydrogenase, FAD-containing subunit [K03885; EC 1.6.5.9]
  Aeqsu_0879: protoheme IX farnesyltransferase [K02257; EC 2.5.1.141]
  Aeqsu_0876: hypothetical protein [K02277; EC 7.1.1.9]
  Aeqsu_0877: heme/copper-type cytochrome/quinol oxidase, subunit 3 [K02276; EC 7.1.1.9]
  Aeqsu_0878: heme/copper-type cytochrome/quinol oxidase, subunit 3 [K02276; EC 7.1.1.9]
  Aeqsu_0893: heme/copper-type cytochrome/quinol oxidase, subunit 1 [K02274; EC 7.1.1.9]
  Aeqsu_0894: heme/copper-type cytochrome/quinol oxidase, subunit 2 [K02275; EC 7.1.1.9]
  Aeqsu_2267: uncharacterized protein required for cytochrome oxidase assembly [K02259; EC 1.17.99.9]
  Aeqsu_0132: Cbb3-type cytochrome oxidase, subunit 1 [K00404; EC 7.1.1.9]
  Aeqsu_0131: Cbb3-type cytochrome oxidase, cytochrome c subunit [K00405]
  Aeqsu_0118: cytochrome c oxidase, cbb3-type, subunit I/cytochrome c oxidase, cbb3-type, subunit II [K15862; EC 7.1.1.9]
  Aeqsu_0117: Cbb3-type cytochrome oxidase component FixQ [K00407]
  Aeqsu_0116: cytochrome c, mono- and diheme variants family [K00406]
  Aeqsu_1173: proton translocating ATP synthase, F1 alpha subunit [K02111; EC 7.1.2.2, 7.2.2.1]
  Aeqsu_1360: ATP synthase, F1 beta subunit [K02112; EC 7.1.2.2, 7.2.2.1]
  Aeqsu_1172: ATP synthase F1 subcomplex gamma subunit [K02115]
  Aeqsu_1174: ATP synthase F1 subcomplex delta subunit [K02113]
  Aeqsu_1359: F0F1-type ATP synthase, epsilon subunit [K02114]
  Aeqsu_1177: F0F1-type ATP synthase, alpha subunit [K02108]
  Aeqsu_1175: ATP synthase F0 subcomplex B subunit [K02109]
  Aeqsu_1176: ATP synthase F0 subcomplex C subunit [K02110]
  Aeqsu_0736: inorganic pyrophosphatase [K01507; EC 3.6.1.1]
  Aeqsu_0733: polyphosphate kinase 1 [K00937; EC 2.7.4.1]
  Aeqsu_2387: polyphosphate kinase 1 [K00937; EC 2.7.4.1]

This pathway is Oxidative phosphorylation - Aequorivita sublithincola.
KEGG pathway asl00190
Class: Metabolism > Energy metabolism

[Modules complete in this genome]
  Cytochrome c oxidase, cbb3-type (M00156)
  Cytochrome c oxidase, prokaryotes (M00155)
  F-type ATPase, prokaryotes and chloroplasts (M00157)
